5-phospho-alpha-D-ribose 1-diphosphate biosynthesis in Halovenus carboxidivorans

Class: Metabolic intermediate biosynthesis. Proteins placed by automatic annotation (unreviewed entries).

Sub-pathway: 5-phospho-alpha-D-ribose 1-diphosphate from D-ribose 5-phosphate (route I)
Step 1 of 1: ribose-phosphate diphosphokinase (EC 2.7.6.1). Genes: prs (GRX03_00275, A0A6B0T1C8)
  D-ribose 5-phosphate + ATP = 5-phospho-alpha-D-ribose 1-diphosphate + AMP + H(+) [RHEA:15609]
